Organism: Malus domestica
Source: MapMan bin assignment (PLAZA 5.0)

Genes assigned to this bin (2):
- MD06G1131700
- MD14G1148000

MapMan bin: Protein translocation > endoplasmic reticulum > co-translational insertion system > SRP (signal recognition particle) complex > component SRP68
Identifier: 23.3.1.1.6
Parent bin: Protein translocation > endoplasmic reticulum > co-translational insertion system > SRP (signal recognition particle) complex
